# Cc11_g11720 targets

Organism: Coffea canephora
Source: PlantRegMap
Method: promoter scan with the factor's binding motif, no further support

Genes with the motif in their promoter (309):
Cc00_g01850, Cc00_g02650, Cc00_g02840, Cc00_g03160, Cc00_g05830, Cc00_g06920, Cc00_g07910, Cc00_g10480, Cc00_g12290, Cc00_g12530, Cc00_g13100, Cc00_g13370, Cc00_g14640, Cc00_g14740, Cc00_g15750, Cc00_g16670, Cc00_g17690, Cc00_g18140, Cc00_g18520, Cc00_g20480, Cc00_g20610, Cc00_g21250, Cc00_g21990, Cc00_g22170, Cc00_g22200,
Cc00_g22320, Cc00_g22990, Cc00_g23770, Cc00_g24300, Cc00_g24360, Cc00_g25250, Cc00_g26320, Cc00_g26410, Cc00_g28850, Cc00_g28900, Cc00_g29680, Cc00_g30240, Cc00_g30710, Cc00_g33040, Cc00_g35580, Cc00_g35840, Cc01_g00150, Cc01_g00260, Cc01_g01100, Cc01_g01120, Cc01_g01130, Cc01_g01290, Cc01_g01330, Cc01_g01480, Cc01_g01500,
Cc01_g01510, Cc01_g01640, Cc01_g02390, Cc01_g02640, Cc01_g03400, Cc01_g04720, Cc01_g05060, Cc01_g05950, Cc01_g06180, Cc01_g07570, Cc01_g07610, Cc01_g08140, Cc01_g08410, Cc01_g08450, Cc01_g08490, Cc01_g10060, Cc01_g10590, Cc01_g11200, Cc01_g11520, Cc01_g13110, Cc01_g13550, Cc01_g14380, Cc01_g15130, Cc01_g15470, Cc01_g17200,
Cc01_g17320, Cc01_g17510, Cc01_g17690, Cc01_g18300, Cc01_g18680, Cc01_g20000, Cc02_g00360, Cc02_g01790, Cc02_g05240, Cc02_g05390, Cc02_g05990, Cc02_g06750, Cc02_g06790, Cc02_g07590, Cc02_g10080, Cc02_g10660, Cc02_g11050, Cc02_g11320, Cc02_g11420, Cc02_g11770, Cc02_g12840, Cc02_g14110, Cc02_g14120, Cc02_g14500, Cc02_g17090,
Cc02_g17110, Cc02_g17710, Cc02_g18710, Cc02_g18840, Cc02_g20670, Cc02_g21260, Cc02_g22750, Cc02_g22890, Cc02_g24190, Cc02_g27230, Cc02_g27250, Cc02_g27270, Cc02_g27290, Cc02_g27470, Cc02_g30750, Cc02_g31440, Cc02_g31780, Cc02_g32380, Cc02_g35400, Cc02_g37780, Cc02_g38510, Cc02_g39020, Cc02_g39320, Cc03_g00080, Cc03_g02060,
Cc03_g02270, Cc03_g03590, Cc03_g04060, Cc03_g04970, Cc03_g05310, Cc03_g05400, Cc03_g06040, Cc03_g06730, Cc03_g06990, Cc03_g07060, Cc03_g07290, Cc03_g07350, Cc03_g08110, Cc03_g09330, Cc03_g09850, Cc03_g10110, Cc03_g10310, Cc03_g11710, Cc03_g13410, Cc03_g14320, Cc03_g15260, Cc03_g15280, Cc03_g15300, Cc03_g15660, Cc03_g16170,
Cc04_g01360, Cc04_g01630, Cc04_g01660, Cc04_g02080, Cc04_g02750, Cc04_g02990, Cc04_g04260, Cc04_g05220, Cc04_g06220, Cc04_g07060, Cc04_g07810, Cc04_g11910, Cc04_g13850, Cc04_g15470, Cc05_g01070, Cc05_g01630, Cc05_g01710, Cc05_g01800, Cc05_g02660, Cc05_g03330, Cc05_g04250, Cc05_g05200, Cc05_g05350, Cc05_g06030, Cc05_g07930,
Cc05_g09190, Cc05_g10650, Cc05_g10700, Cc05_g11360, Cc05_g13210, Cc05_g13270, Cc05_g13460, Cc05_g14460, Cc05_g15140, Cc05_g15610, Cc05_g15720, Cc06_g04060, Cc06_g04290, Cc06_g04480, Cc06_g04930, Cc06_g04950, Cc06_g05010, Cc06_g05730, Cc06_g06210, Cc06_g07220, Cc06_g07960, Cc06_g09150, Cc06_g10600, Cc06_g12170, Cc06_g12270,
Cc06_g15010, Cc06_g15100, Cc06_g15350, Cc06_g16640, Cc06_g16840, Cc06_g16850, Cc06_g17700, Cc06_g17910, Cc06_g18120, Cc06_g18240, Cc06_g18890, Cc06_g19040, Cc06_g19590, Cc06_g19900, Cc06_g21310, Cc06_g21910, Cc06_g22600, Cc06_g23130, Cc06_g23340, Cc07_g00110, Cc07_g00170, Cc07_g01890, Cc07_g03500, Cc07_g04240, Cc07_g04410,
Cc07_g06960, Cc07_g08120, Cc07_g09150, Cc07_g09280, Cc07_g09300, Cc07_g10430, Cc07_g10440, Cc07_g11300, Cc07_g12250, Cc07_g12520, Cc07_g13290, Cc07_g14950, Cc07_g14960, Cc07_g20030, Cc08_g02350, Cc08_g02530, Cc08_g03380, Cc08_g03930, Cc08_g04080, Cc08_g04560, Cc08_g05890, Cc08_g05990, Cc08_g08010, Cc08_g08350, Cc08_g09290,
Cc08_g10450, Cc08_g10760, Cc08_g12340, Cc08_g12350, Cc08_g12650, Cc09_g01210, Cc09_g03630, Cc09_g05780, Cc09_g05860, Cc09_g06450, Cc09_g08190, Cc09_g08820, Cc09_g08940, Cc09_g10780, Cc10_g00560, Cc10_g02290, Cc10_g02910, Cc10_g03170, Cc10_g03750, Cc10_g04450, Cc10_g05030, Cc10_g05520, Cc10_g05730, Cc10_g07100, Cc10_g07770,
Cc10_g08410, Cc10_g11030, Cc10_g11680, Cc10_g12230, Cc10_g12520, Cc10_g12660, Cc10_g12680, Cc10_g12720, Cc10_g14410, Cc10_g14420, Cc10_g14480, Cc10_g15180, Cc11_g00100, Cc11_g00160, Cc11_g00920, Cc11_g01390, Cc11_g01670, Cc11_g02500, Cc11_g03100, Cc11_g03410, Cc11_g04380, Cc11_g05120, Cc11_g09600, Cc11_g10360, Cc11_g10410,
Cc11_g10730, Cc11_g12950, Cc11_g13380, Cc11_g14070, Cc11_g14100, Cc11_g14480, Cc11_g14830, Cc11_g15550, Cc11_g16260
